Secondary metabolism > phenolics > flavonoid biosynthesis > chalcones > chalcone synthase activity > regulatory substrate adaptor of SCF ubiquitin ligase (KFB-CHS)
Populus trichocarpa, MapMan bin assignment (PLAZA 5.0)

Identifier: 9.2.2.2.1.2
Parent bin: Secondary metabolism > phenolics > flavonoid biosynthesis > chalcones > chalcone synthase activity

Genes assigned to this bin (1):
- LOC7460772 (F-box/kelch-repeat protein At1g23390)
